EMBL GEMs Patulibacter americanus DSM 16676: Glycine, serine, alanine, and threonine metabolism
Organism: Patulibacter americanus DSM 16676
3 reactions and 2 genes.
The model file names no subsystems; reactions are grouped by the subsystem or pathway that their identifiers have in BiGG, VMH, KEGG or MetaCyc, so a group may be only a fragment of its pathway.

- L-Homoserine + NAD+ <-> L-Aspartate 4-semialdehyde + H+ + NADH in the cytosol. HSDx (EC 1.1.1.3), encoded by WP_022927622.1.
- L-Allo-threonine -> Acetaldehyde + Glycine in the cytosol. L-allo-Threonine Aldolase (EC 4.1.2.5), encoded by WP_022929801.1.
- L-Threonine -> Acetaldehyde + Glycine in the cytosol. Threonine aldolase (EC 4.1.2.5), encoded by WP_022929801.1.